Pathway: Pyruvate metabolism - Galdieria sulphuraria
KEGG pathway gsl00620
Organism: Galdieria sulphuraria (Eukaryotes > Plants > Red algae > Bangiophyceae)
The steps and any description are KEGG's general ones. This genome's genes are matched to them by orthology.
Class: Metabolism > Carbohydrate metabolism

Pyruvate oxidation, pyruvate => acetyl-CoA (module M00307, complete in this genome)
Step 1: Pyruvate + Thiamin diphosphate => 2-(alpha-Hydroxyethyl)thiamine diphosphate. Pyruvate + Thiamin diphosphate <=> 2-(alpha-Hydroxyethyl)thiamine diphosphate + CO2 (R00014, EC 1.2.4.1). Catalysed by pyruvate dehydrogenase E1 component subunit alpha: Gasu_40510, Gasu_46140, odpA (JL72_p112); pyruvate dehydrogenase E1 component subunit beta: Gasu_14450.
Step 2: 2-(alpha-Hydroxyethyl)thiamine diphosphate + Enzyme N6-(lipoyl)lysine <=> [Dihydrolipoyllysine-residue acetyltransferase] S-acetyldihydrolipoyllysine + Thiamin diphosphate (R03270, EC 1.2.4.1). Catalysed by pyruvate dehydrogenase E1 component subunit alpha: Gasu_40510, Gasu_46140, odpA; pyruvate dehydrogenase E1 component subunit beta: Gasu_14450.
Step 3: [Dihydrolipoyllysine-residue acetyltransferase] S-acetyldihydrolipoyllysine <=> Acetyl-CoA + Enzyme N6-(dihydrolipoyl)lysine. Acetyl-CoA + Enzyme N6-(dihydrolipoyl)lysine <=> CoA + [Dihydrolipoyllysine-residue acetyltransferase] S-acetyldihydrolipoyllysine (R02569, EC 2.3.1.12). Catalysed by pyruvate dehydrogenase E2 component (dihydrolipoyllysine-residue acetyltransferase): Gasu_17610, Gasu_33530, Gasu_57350.
* Alternative to steps 1-3: Pyruvate => Acetyl-CoA. Pyruvate + CoA + NAD+ <=> Acetyl-CoA + CO2 + NADH + H+ (R00209, EC 1.2.1.104). Catalysed by pyruvate dehydrogenase E1 component subunit alpha: Gasu_40510, Gasu_46140, odpA; pyruvate dehydrogenase E1 component subunit beta: Gasu_14450; dihydrolipoyl dehydrogenase: Gasu_15110, Gasu_58060; pyruvate dehydrogenase E2 component (dihydrolipoyllysine-residue acetyltransferase): Gasu_17610, Gasu_33530, Gasu_57350.
Step 4: Enzyme N6-(dihydrolipoyl)lysine <=> Enzyme N6-(lipoyl)lysine. Enzyme N6-(dihydrolipoyl)lysine + NAD+ <=> Enzyme N6-(lipoyl)lysine + NADH + H+ (R07618, EC 1.8.1.4). Catalysed by dihydrolipoyl dehydrogenase: Gasu_15110, Gasu_58060.

CAM (Crassulacean acid metabolism), dark (module M00168, complete in this genome)
Step 1: Phosphoenolpyruvate + CO2 => Oxaloacetate. Orthophosphate + Oxaloacetate <=> H2O + Phosphoenolpyruvate + CO2 (R00345, EC 4.1.1.31). Catalysed by phosphoenolpyruvate carboxylase: Gasu_26370.
Step 2: Oxaloacetate <=> (S)-Malate. (S)-Malate + NAD+ <=> Oxaloacetate + NADH + H+ (R00342, EC 1.1.1.37). Catalysed by malate dehydrogenase: Gasu_29530; malate dehydrogenase: Gasu_00540, Gasu_34250.

Further reactions
* Phosphoenolpyruvate => Pyruvate. ATP + Pyruvate <=> ADP + Phosphoenolpyruvate (R00200, EC 2.7.1.40). Catalysed by pyruvate kinase: Gasu_05980, Gasu_43260, Gasu_48930, Gasu_52590.
* Acetyl phosphate => Acetate. Acetyl phosphate + H2O <=> Acetate + Orthophosphate (R00317, EC 3.6.1.7). Catalysed by acylphosphatase: Gasu_07030.
* Acetate <=> Acetyl adenylate. ATP + Acetate <=> Diphosphate + Acetyl adenylate (R00316, EC 6.2.1.1). Catalysed by acetyl-CoA synthetase: Gasu_01010, Gasu_15940, Gasu_19550, Gasu_28170.
* Acetyl adenylate <=> Acetyl-CoA. Acetyl adenylate + CoA <=> AMP + Acetyl-CoA (R00236, EC 6.2.1.1). Catalysed by acetyl-CoA synthetase: Gasu_01010, Gasu_15940, Gasu_19550, Gasu_28170.
* Acetyl-CoA => Acetoacetyl-CoA. 2 Acetyl-CoA <=> CoA + Acetoacetyl-CoA (R00238, EC 2.3.1.9). Catalysed by acetyl-CoA C-acetyltransferase: Gasu_26380, Gasu_55920.
* Acetyl-CoA => Malonyl-CoA. ATP + Acetyl-CoA + HCO3- <=> ADP + Orthophosphate + Malonyl-CoA (R00742, EC 6.4.1.2). Catalysed by acetyl-CoA carboxylase, biotin carboxylase subunit: Gasu_09490; acetyl-CoA carboxylase / biotin carboxylase 1: Gasu_03050.
* Acetyl-CoA => alpha-Isopropylmalate. alpha-Isopropylmalate + CoA <=> Acetyl-CoA + 3-Methyl-2-oxobutanoic acid + H2O (R01213, EC 2.3.3.13). Catalysed by 2-isopropylmalate synthase: Gasu_09880, Gasu_48120.
* (R)-Lactate => Pyruvate. (R)-Lactate + 2 Ferricytochrome c <=> Pyruvate + 2 Ferrocytochrome c + 2 H+ (R00197, EC 1.1.2.4). Catalysed by D-lactate dehydrogenase (cytochrome): Gasu_38460.
* Phosphoenolpyruvate => Pyruvate. Nucleoside triphosphate + Pyruvate <=> NDP + Phosphoenolpyruvate (R02320, EC 2.7.1.40). Catalysed by pyruvate kinase: Gasu_05980, Gasu_43260, Gasu_48930, Gasu_52590.
* (S)-Malate <=> Fumarate. (S)-Malate <=> Fumarate + H2O (R01082, EC 4.2.1.2). Catalysed by fumarate hydratase, class II: Gasu_00620.
* Ethanol <=> Acetaldehyde. Ethanol + NADP+ <=> Acetaldehyde + NADPH + H+ (R00746, EC 1.1.1.2). Catalysed by alcohol dehydrogenase (NADP+): Gasu_23120.
* Acetaldehyde <=> Acetate. Acetaldehyde + NAD+ + H2O <=> Acetate + NADH + H+ (R00710, EC 1.2.1.3). Catalysed by aldehyde dehydrogenase (NAD+): Gasu_19210, Gasu_27930, Gasu_63180; aldehyde dehydrogenase family 7 member A1: Gasu_48300.
* Ethanol <=> Acetaldehyde. Ethanol + NAD+ <=> Acetaldehyde + NADH + H+ (R00754, EC 1.1.1.1). Catalysed by S-(hydroxymethyl)glutathione dehydrogenase / alcohol dehydrogenase: Gasu_38040.
* (R)-S-Lactoylglutathione => (R)-Lactate. (R)-S-Lactoylglutathione + H2O <=> Glutathione + (R)-Lactate (R01736, EC 3.1.2.6). Catalysed by hydroxyacylglutathione hydrolase: Gasu_21860, Gasu_57940.
* (R)-Lactaldehyde <=> Methylglyoxal. (R)-Lactaldehyde + NAD+ <=> Methylglyoxal + NADH + H+ (R02527, EC 1.1.1.79). Catalysed by glyoxylate/hydroxypyruvate reductase: Gasu_47310.
* (R)-S-Lactoylglutathione <=> Methylglyoxal. (R)-S-Lactoylglutathione <=> Glutathione + Methylglyoxal (R02530, EC 4.4.1.5). Catalysed by lactoylglutathione lyase: Gasu_09680, Gasu_49880.

Modules complete in this genome
* CAM (Crassulacean acid metabolism), dark (M00168)
* Pyruvate oxidation, pyruvate => acetyl-CoA (M00307)
